Pathway: Benzoate degradation - Citrobacter rodentium
KEGG pathway cro00362
Organism: Citrobacter rodentium (Prokaryotes > Bacteria > Enterobacteria > Citrobacter)
Projected from a reference pathway through KEGG orthologs, so not all of it need apply to this organism.
Class: Metabolism > Xenobiotics biodegradation and metabolism

[Reactions]
  2-Oxo-2,3-dihydrofuran-5-acetate => 3-Oxoadipate. 2-Oxo-2,3-dihydrofuran-5-acetate + H2O <=> 3-Oxoadipate (R02991, EC 3.1.1.24). Catalysed by 3-oxoadipate enol-lactonase: rutD (ROD_16641).
  Cyclohexane-1-carboxylate => trans-4-Hydroxycyclohexanecarboxylate. Cyclohexane-1-carboxylate + 2 Reduced ferredoxin + Oxygen + 2 H+ <=> trans-4-Hydroxycyclohexanecarboxylate + 2 Oxidized ferredoxin + H2O (R13327, EC 1.14.15.40). Catalysed by ferredoxin, 2Fe-2S: fdx (ROD_24691).
  3-Oxoadipate => 3-Oxoadipyl-CoA. Succinyl-CoA + 3-Oxoadipate <=> Succinate + 3-Oxoadipyl-CoA (R02990, EC 2.8.3.6). Catalysed by 3-oxoadipate CoA-transferase, alpha subunit: atoD (ROD_16681); 3-oxoadipate CoA-transferase, beta subunit: atoA (ROD_16671).
  3-Oxoadipyl-CoA => Succinyl-CoA + Acetyl-CoA. Succinyl-CoA + Acetyl-CoA <=> CoA + 3-Oxoadipyl-CoA (R00829, EC 2.3.1.16, 2.3.1.174). Catalysed by acetyl-CoA acyltransferase: fadI (ROD_27461), fadA (ROD_39101); 3-oxoadipyl-CoA thiolase: ROD_16661.
  3,4-Dihydroxybenzoate => 3-Carboxy-cis,cis-muconate. 3,4-Dihydroxybenzoate + Oxygen <=> 3-Carboxy-cis,cis-muconate (R01631, EC 1.13.11.3). Catalysed by protocatechuate 3,4-dioxygenase, alpha subunit: pcaG (ROD_16141); protocatechuate 3,4-dioxygenase, beta subunit: pcaH (ROD_16131).
  3-Carboxy-cis,cis-muconate => 2-Carboxy-2,5-dihydro-5-oxofuran-2-acetate. 2-Carboxy-2,5-dihydro-5-oxofuran-2-acetate <=> 3-Carboxy-cis,cis-muconate (R03307, EC 5.5.1.2). Catalysed by 3-carboxy-cis,cis-muconate cycloisomerase: pcaB (ROD_16651).
  2-Carboxy-2,5-dihydro-5-oxofuran-2-acetate <=> 2-Oxo-2,3-dihydrofuran-5-acetate. 2-Carboxy-2,5-dihydro-5-oxofuran-2-acetate <=> 2-Oxo-2,3-dihydrofuran-5-acetate + CO2 (R03470, EC 4.1.1.44). Catalysed by 4-carboxymuconolactone decarboxylase: ROD_16631.
  Parapyruvate => Pyruvate. Parapyruvate <=> 2 Pyruvate (R00008, EC 4.1.3.17). Catalysed by 4-hydroxy-4-methyl-2-oxoglutarate aldolase: ROD_31651.
  4-Hydroxybenzoate <=> 3,4-Dihydroxybenzoate. 4-Hydroxybenzoate + Oxygen + NADPH + H+ <=> 3,4-Dihydroxybenzoate + NADP+ + H2O (R01298, EC 1.14.13.2). Catalysed by p-hydroxybenzoate 3-monooxygenase: ROD_48651.
  3-Hydroxypimeloyl-CoA => 3-Oxopimeloyl-CoA. 3-Hydroxypimeloyl-CoA + NAD+ <=> 3-Oxopimeloyl-CoA + NADH + H+ (R05305, EC 1.1.1.35). Catalysed by 3-hydroxyacyl-CoA dehydrogenase / enoyl-CoA hydratase / 3-hydroxybutyryl-CoA epimerase: fadJ (ROD_27451); 3-hydroxyacyl-CoA dehydrogenase / enoyl-CoA hydratase / 3-hydroxybutyryl-CoA epimerase / enoyl-CoA isomerase: fadB (ROD_39091).
  3-Oxopimeloyl-CoA => Glutaryl-CoA. 3-Oxopimeloyl-CoA + CoA <=> Glutaryl-CoA + Acetyl-CoA (R05586, EC 2.3.1.16). Catalysed by acetyl-CoA acyltransferase: fadI, fadA.
  Crotonoyl-CoA => (S)-3-Hydroxybutanoyl-CoA. (S)-3-Hydroxybutanoyl-CoA <=> Crotonoyl-CoA + H2O (R03026, EC 4.2.1.17). Catalysed by 3-hydroxyacyl-CoA dehydrogenase / enoyl-CoA hydratase / 3-hydroxybutyryl-CoA epimerase: fadJ; 3-hydroxyacyl-CoA dehydrogenase / enoyl-CoA hydratase / 3-hydroxybutyryl-CoA epimerase / enoyl-CoA isomerase: fadB.
  Acetoacetyl-CoA => Acetyl-CoA. 2 Acetyl-CoA <=> CoA + Acetoacetyl-CoA (R00238, EC 2.3.1.16, 2.3.1.9). Catalysed by acetyl-CoA C-acetyltransferase: ROD_28981; acetyl-CoA acyltransferase: fadI, fadA.
  3-Hydroxybenzoate => 2,5-Dihydroxybenzoate. 3-Hydroxybenzoate + Oxygen + NADH + H+ <=> 2,5-Dihydroxybenzoate + NAD+ + H2O (R02589, EC 1.14.13.24). Catalysed by 3-hydroxybenzoate 6-monooxygenase: ROD_22631.
  (1E)-4-Oxobut-1-ene-1,2,4-tricarboxylate => 4-Carboxy-4-hydroxy-2-oxoadipate. 4-Carboxy-4-hydroxy-2-oxoadipate <=> (1E)-4-Oxobut-1-ene-1,2,4-tricarboxylate + H2O (R04478, EC 4.2.1.83). Catalysed by 4-oxalomesaconate hydratase: ROD_31641.
  4-Carboxy-4-hydroxy-2-oxoadipate <=> Oxaloacetate + Pyruvate (R00350, EC 4.1.3.17). Catalysed by 4-hydroxy-4-methyl-2-oxoglutarate aldolase: ROD_31651.
  (1E)-4-Oxobut-1-ene-1,2,4-tricarboxylate <=> (1E,3E)-4-Hydroxybuta-1,3-diene-1,2,4-tricarboxylate (R07839, EC 5.3.2.8). Catalysed by 4-oxalomesaconate tautomerase: ROD_31661.
